Pathway: Fatty acid biosynthesis - Dinoroseobacter shibae
KEGG pathway dsh00061
Organism: Dinoroseobacter shibae (Prokaryotes > Bacteria > Alphaproteobacteria > Dinoroseobacter)
Derived from the reference map by orthology, which does not show that the pathway is active here.
Class: Metabolism > Lipid metabolism

## Fatty acid biosynthesis, elongation (module M00083, complete in this genome)
(1) Acetyl-[acyl-carrier protein] + Malonyl-[acyl-carrier protein] => Acetoacetyl-[acp]. Acetyl-[acyl-carrier protein] + Malonyl-[acyl-carrier protein] <=> Acetoacetyl-[acp] + CO2 + Acyl-carrier protein (R04355, EC 2.3.1.179, 2.3.1.41). Catalysed by 3-oxoacyl-[acyl-carrier-protein] synthase I: fabB (Dshi_1009); 3-oxoacyl-[acyl-carrier-protein] synthase II: fabF (Dshi_2180).
(2) Acetoacetyl-[acp] <=> (3R)-3-Hydroxybutanoyl-[acyl-carrier protein]. (3R)-3-Hydroxybutanoyl-[acyl-carrier protein] + NADP+ <=> Acetoacetyl-[acp] + NADPH + H+ (R04533, EC 1.1.1.100). Catalysed by 3-oxoacyl-[acyl-carrier protein] reductase: Dshi_2891, Dshi_1339, Dshi_2182, Dshi_1429, Dshi_1049, Dshi_3903.
(3) (3R)-3-Hydroxybutanoyl-[acyl-carrier protein] <=> But-2-enoyl-[acyl-carrier protein]. (3R)-3-Hydroxybutanoyl-[acyl-carrier protein] <=> But-2-enoyl-[acyl-carrier protein] + H2O (R04428, EC 4.2.1.59). Catalysed by 3-hydroxyacyl-[acyl-carrier protein] dehydratase / trans-2-decenoyl-[acyl-carrier protein] isomerase: fabA (Dshi_1010); 3-hydroxyacyl-[acyl-carrier-protein] dehydratase: fabZ (Dshi_1501).
(4) But-2-enoyl-[acyl-carrier protein] <=> Butyryl-[acp]. Butyryl-[acp] + NAD+ <=> But-2-enoyl-[acyl-carrier protein] + NADH + H+ (R04429, EC 1.3.1.9). Catalysed by enoyl-[acyl-carrier protein] reductase I: fabI2 (Dshi_1790), fabI1 (Dshi_1008). Alternatively: Butyryl-[acp] + NADP+ <=> But-2-enoyl-[acyl-carrier protein] + NADPH + H+ (R04430, EC 1.3.1.10). Catalysed by enoyl-[acyl-carrier protein] reductase I: fabI2, fabI1.
(5) Butyryl-[acp] + Malonyl-[acyl-carrier protein] => 3-Oxohexanoyl-[acp]. Butyryl-[acp] + Malonyl-[acyl-carrier protein] <=> 3-Oxohexanoyl-[acp] + CO2 + Acyl-carrier protein (R04952, EC 2.3.1.179, 2.3.1.41). Catalysed by 3-oxoacyl-[acyl-carrier-protein] synthase I: fabB; 3-oxoacyl-[acyl-carrier-protein] synthase II: fabF.
(6) 3-Oxohexanoyl-[acp] <=> (3R)-3-Hydroxyhexanoyl-[acyl-carrier protein]. (3R)-3-Hydroxyhexanoyl-[acyl-carrier protein] + NADP+ <=> 3-Oxohexanoyl-[acp] + NADPH + H+ (R04953, EC 1.1.1.100). Catalysed by 3-oxoacyl-[acyl-carrier protein] reductase: Dshi_2891, Dshi_1339, Dshi_2182, Dshi_1429, Dshi_1049, Dshi_3903.
(7) (3R)-3-Hydroxyhexanoyl-[acyl-carrier protein] <=> trans-Hex-2-enoyl-[acp]. (3R)-3-Hydroxyhexanoyl-[acyl-carrier protein] <=> trans-Hex-2-enoyl-[acp] + H2O (R04954, EC 4.2.1.59). Catalysed by 3-hydroxyacyl-[acyl-carrier protein] dehydratase / trans-2-decenoyl-[acyl-carrier protein] isomerase: fabA; 3-hydroxyacyl-[acyl-carrier-protein] dehydratase: fabZ.
(8) trans-Hex-2-enoyl-[acp] <=> Hexanoyl-[acp]. Hexanoyl-[acp] + NAD+ <=> trans-Hex-2-enoyl-[acp] + NADH + H+ (R04955, EC 1.3.1.9). Catalysed by enoyl-[acyl-carrier protein] reductase I: fabI2, fabI1. Alternatively: Hexanoyl-[acp] + NADP+ <=> trans-Hex-2-enoyl-[acp] + NADPH + H+ (R04956, EC 1.3.1.10). Catalysed by enoyl-[acyl-carrier protein] reductase I: fabI2, fabI1.
(9) Hexanoyl-[acp] + Malonyl-[acyl-carrier protein] => 3-Oxooctanoyl-[acp]. Hexanoyl-[acp] + Malonyl-[acyl-carrier protein] <=> 3-Oxooctanoyl-[acp] + CO2 + Acyl-carrier protein (R04957, EC 2.3.1.179, 2.3.1.41). Catalysed by 3-oxoacyl-[acyl-carrier-protein] synthase I: fabB; 3-oxoacyl-[acyl-carrier-protein] synthase II: fabF.
(10) 3-Oxooctanoyl-[acp] <=> (3R)-3-Hydroxyoctanoyl-[acyl-carrier protein]. (3R)-3-Hydroxyoctanoyl-[acyl-carrier protein] + NADP+ <=> 3-Oxooctanoyl-[acp] + NADPH + H+ (R04536, EC 1.1.1.100). Catalysed by 3-oxoacyl-[acyl-carrier protein] reductase: Dshi_2891, Dshi_1339, Dshi_2182, Dshi_1429, Dshi_1049, Dshi_3903.
(11) (3R)-3-Hydroxyoctanoyl-[acyl-carrier protein] <=> trans-Oct-2-enoyl-[acp]. (3R)-3-Hydroxyoctanoyl-[acyl-carrier protein] <=> trans-Oct-2-enoyl-[acp] + H2O (R04537, EC 4.2.1.59). Catalysed by 3-hydroxyacyl-[acyl-carrier protein] dehydratase / trans-2-decenoyl-[acyl-carrier protein] isomerase: fabA; 3-hydroxyacyl-[acyl-carrier-protein] dehydratase: fabZ.
(12) trans-Oct-2-enoyl-[acp] <=> Octanoyl-[acp]. Octanoyl-[acp] + NAD+ <=> trans-Oct-2-enoyl-[acp] + NADH + H+ (R04958, EC 1.3.1.9). Catalysed by enoyl-[acyl-carrier protein] reductase I: fabI2, fabI1. Alternatively: Octanoyl-[acp] + NADP+ <=> trans-Oct-2-enoyl-[acp] + NADPH + H+ (R04959, EC 1.3.1.10). Catalysed by enoyl-[acyl-carrier protein] reductase I: fabI2, fabI1.
(13) Octanoyl-[acp] + Malonyl-[acyl-carrier protein] => 3-Oxodecanoyl-[acp]. Octanoyl-[acp] + Malonyl-[acyl-carrier protein] <=> 3-Oxodecanoyl-[acp] + CO2 + Acyl-carrier protein (R04960, EC 2.3.1.179, 2.3.1.41). Catalysed by 3-oxoacyl-[acyl-carrier-protein] synthase I: fabB; 3-oxoacyl-[acyl-carrier-protein] synthase II: fabF.
(14) 3-Oxodecanoyl-[acp] <=> (3R)-3-Hydroxydecanoyl-[acyl-carrier protein]. (3R)-3-Hydroxydecanoyl-[acyl-carrier protein] + NADP+ <=> 3-Oxodecanoyl-[acp] + NADPH (R04534, EC 1.1.1.100). Catalysed by 3-oxoacyl-[acyl-carrier protein] reductase: Dshi_2891, Dshi_1339, Dshi_2182, Dshi_1429, Dshi_1049, Dshi_3903.
(15) (3R)-3-Hydroxydecanoyl-[acyl-carrier protein] <=> trans-Dec-2-enoyl-[acp]. (3R)-3-Hydroxydecanoyl-[acyl-carrier protein] <=> trans-Dec-2-enoyl-[acp] + H2O (R04535, EC 4.2.1.59). Catalysed by 3-hydroxyacyl-[acyl-carrier protein] dehydratase / trans-2-decenoyl-[acyl-carrier protein] isomerase: fabA; 3-hydroxyacyl-[acyl-carrier-protein] dehydratase: fabZ.
(16) trans-Dec-2-enoyl-[acp] <=> Decanoyl-[acp]. Decanoyl-[acp] + NAD+ <=> trans-Dec-2-enoyl-[acp] + NADH + H+ (R04961, EC 1.3.1.9). Catalysed by enoyl-[acyl-carrier protein] reductase I: fabI2, fabI1. Alternatively: Decanoyl-[acp] + NADP+ <=> trans-Dec-2-enoyl-[acp] + NADPH + H+ (R04962, EC 1.3.1.10). Catalysed by enoyl-[acyl-carrier protein] reductase I: fabI2, fabI1.
(17) Decanoyl-[acp] + Malonyl-[acyl-carrier protein] => 3-Oxododecanoyl-[acp]. Decanoyl-[acp] + Malonyl-[acyl-carrier protein] <=> 3-Oxododecanoyl-[acp] + CO2 + Acyl-carrier protein (R04963, EC 2.3.1.179, 2.3.1.41). Catalysed by 3-oxoacyl-[acyl-carrier-protein] synthase I: fabB; 3-oxoacyl-[acyl-carrier-protein] synthase II: fabF.
(18) 3-Oxododecanoyl-[acp] <=> (3R)-3-Hydroxydodecanoyl-[acyl-carrier protein]. (3R)-3-Hydroxydodecanoyl-[acyl-carrier protein] + NADP+ <=> 3-Oxododecanoyl-[acp] + NADPH + H+ (R04964, EC 1.1.1.100). Catalysed by 3-oxoacyl-[acyl-carrier protein] reductase: Dshi_2891, Dshi_1339, Dshi_2182, Dshi_1429, Dshi_1049, Dshi_3903.
(19) (3R)-3-Hydroxydodecanoyl-[acyl-carrier protein] <=> trans-Dodec-2-enoyl-[acp]. (3R)-3-Hydroxydodecanoyl-[acyl-carrier protein] <=> trans-Dodec-2-enoyl-[acp] + H2O (R04965, EC 4.2.1.59). Catalysed by 3-hydroxyacyl-[acyl-carrier protein] dehydratase / trans-2-decenoyl-[acyl-carrier protein] isomerase: fabA; 3-hydroxyacyl-[acyl-carrier-protein] dehydratase: fabZ.
(20) trans-Dodec-2-enoyl-[acp] <=> Dodecanoyl-[acyl-carrier protein]. Dodecanoyl-[acyl-carrier protein] + NAD+ <=> trans-Dodec-2-enoyl-[acp] + NADH + H+ (R04724, EC 1.3.1.9). Catalysed by enoyl-[acyl-carrier protein] reductase I: fabI2, fabI1. Alternatively: Dodecanoyl-[acyl-carrier protein] + NADP+ <=> trans-Dodec-2-enoyl-[acp] + NADPH + H+ (R04725, EC 1.3.1.10). Catalysed by enoyl-[acyl-carrier protein] reductase I: fabI2, fabI1.
(21) Dodecanoyl-[acyl-carrier protein] + Malonyl-[acyl-carrier protein] => 3-Oxotetradecanoyl-[acp]. Dodecanoyl-[acyl-carrier protein] + Malonyl-[acyl-carrier protein] <=> 3-Oxotetradecanoyl-[acp] + CO2 + Acyl-carrier protein (R04726, EC 2.3.1.179, 2.3.1.41). Catalysed by 3-oxoacyl-[acyl-carrier-protein] synthase I: fabB; 3-oxoacyl-[acyl-carrier-protein] synthase II: fabF.
(22) 3-Oxotetradecanoyl-[acp] <=> (3R)-3-Hydroxytetradecanoyl-[acyl-carrier protein]. (3R)-3-Hydroxytetradecanoyl-[acyl-carrier protein] + NADP+ <=> 3-Oxotetradecanoyl-[acp] + NADPH + H+ (R04566, EC 1.1.1.100). Catalysed by 3-oxoacyl-[acyl-carrier protein] reductase: Dshi_2891, Dshi_1339, Dshi_2182, Dshi_1429, Dshi_1049, Dshi_3903.
(23) (3R)-3-Hydroxytetradecanoyl-[acyl-carrier protein] <=> trans-Tetradec-2-enoyl-[acp]. (3R)-3-Hydroxytetradecanoyl-[acyl-carrier protein] <=> trans-Tetradec-2-enoyl-[acp] + H2O (R04568, EC 4.2.1.59). Catalysed by 3-hydroxyacyl-[acyl-carrier protein] dehydratase / trans-2-decenoyl-[acyl-carrier protein] isomerase: fabA; 3-hydroxyacyl-[acyl-carrier-protein] dehydratase: fabZ.
(24) trans-Tetradec-2-enoyl-[acp] <=> Tetradecanoyl-[acp]. Tetradecanoyl-[acp] + NAD+ <=> trans-Tetradec-2-enoyl-[acp] + NADH + H+ (R04966, EC 1.3.1.9). Catalysed by enoyl-[acyl-carrier protein] reductase I: fabI2, fabI1. Alternatively: Tetradecanoyl-[acp] + NADP+ <=> trans-Tetradec-2-enoyl-[acp] + NADPH + H+ (R04967, EC 1.3.1.10). Catalysed by enoyl-[acyl-carrier protein] reductase I: fabI2, fabI1.
(25) Tetradecanoyl-[acp] + Malonyl-[acyl-carrier protein] => 3-Oxohexadecanoyl-[acp]. Tetradecanoyl-[acp] + Malonyl-[acyl-carrier protein] <=> 3-Oxohexadecanoyl-[acp] + CO2 + Acyl-carrier protein (R04968, EC 2.3.1.179, 2.3.1.41). Catalysed by 3-oxoacyl-[acyl-carrier-protein] synthase I: fabB; 3-oxoacyl-[acyl-carrier-protein] synthase II: fabF.
(26) 3-Oxohexadecanoyl-[acp] <=> (3R)-3-Hydroxypalmitoyl-[acyl-carrier protein]. (3R)-3-Hydroxypalmitoyl-[acyl-carrier protein] + NADP+ <=> 3-Oxohexadecanoyl-[acp] + NADPH + H+ (R04543, EC 1.1.1.100). Catalysed by 3-oxoacyl-[acyl-carrier protein] reductase: Dshi_2891, Dshi_1339, Dshi_2182, Dshi_1429, Dshi_1049, Dshi_3903.
(27) (3R)-3-Hydroxypalmitoyl-[acyl-carrier protein] <=> trans-Hexadec-2-enoyl-[acp]. (3R)-3-Hydroxypalmitoyl-[acyl-carrier protein] <=> trans-Hexadec-2-enoyl-[acp] + H2O (R04544, EC 4.2.1.59). Catalysed by 3-hydroxyacyl-[acyl-carrier protein] dehydratase / trans-2-decenoyl-[acyl-carrier protein] isomerase: fabA; 3-hydroxyacyl-[acyl-carrier-protein] dehydratase: fabZ.
(28) trans-Hexadec-2-enoyl-[acp] <=> Hexadecanoyl-[acp]. Hexadecanoyl-[acp] + NAD+ <=> trans-Hexadec-2-enoyl-[acp] + NADH + H+ (R04969, EC 1.3.1.9). Catalysed by enoyl-[acyl-carrier protein] reductase I: fabI2, fabI1. Alternatively: Hexadecanoyl-[acp] + NADP+ <=> trans-Hexadec-2-enoyl-[acp] + NADPH + H+ (R04970, EC 1.3.1.10). Catalysed by enoyl-[acyl-carrier protein] reductase I: fabI2, fabI1.

## Fatty acid biosynthesis, initiation (module M00082, complete in this genome)
(1) Acetyl-CoA <=> Malonyl-CoA. ATP + Acetyl-CoA + HCO3- <=> ADP + Orthophosphate + Malonyl-CoA (R00742, EC 6.4.1.2). Catalysed by acetyl-CoA carboxylase, biotin carboxylase subunit: accC (Dshi_1395); acetyl-CoA carboxylase carboxyl transferase subunit alpha: accA (Dshi_3146); acetyl-CoA carboxylase carboxyl transferase subunit beta: accD (Dshi_0131); acetyl-CoA carboxylase biotin carboxyl carrier protein: accB (Dshi_1396).
(2) Malonyl-CoA => Malonyl-[acyl-carrier protein]. Malonyl-CoA + Acyl-carrier protein <=> CoA + Malonyl-[acyl-carrier protein] (R01626, EC 2.3.1.39). Catalysed by [acyl-carrier-protein] S-malonyltransferase: fabD (Dshi_2183).
(3) From the substrate of step 1: Acetyl-CoA => Acetyl-[acyl-carrier protein]. Reaction R01624. No gene is listed for this step.
(4) Acetyl-[acyl-carrier protein] + Malonyl-[acyl-carrier protein] => Acetoacetyl-[acp]. Reaction R04355 (fabB, fabF), as in step 1 of module M00083.
  Alternative to steps 3-4: Acetyl-CoA + Malonyl-[acyl-carrier protein] => Acetoacetyl-[acp]. Acetyl-CoA + Malonyl-[acyl-carrier protein] <=> Acetoacetyl-[acp] + CoA + CO2 (R10707, EC 2.3.1.180). Catalysed by 3-oxoacyl-[acyl-carrier-protein] synthase III: fabH (Dshi_1720).

## Further reactions
  Hexadecanoic acid => Palmitoyl-CoA. ATP + Hexadecanoic acid + CoA <=> AMP + Palmitoyl-CoA + Diphosphate (R01280, EC 6.2.1.3). Catalysed by long-chain-fatty-acid---CoA ligase: fadD4 (Dshi_1000), fadD3 (Dshi_0373).
  Acyl-[acyl-carrier protein] + Malonyl-[acyl-carrier protein] => 3-Oxoacyl-[acyl-carrier protein]. Acyl-[acyl-carrier protein] + Malonyl-[acyl-carrier protein] <=> 3-Oxoacyl-[acyl-carrier protein] + CO2 + Acyl-carrier protein (R02768, EC 2.3.1.179, 2.3.1.41). Catalysed by 3-oxoacyl-[acyl-carrier-protein] synthase I: fabB; 3-oxoacyl-[acyl-carrier-protein] synthase II: fabF.
  3-Oxoacyl-[acyl-carrier protein] <=> (3R)-3-Hydroxyacyl-[acyl-carrier protein]. (3R)-3-Hydroxyacyl-[acyl-carrier protein] + NADP+ <=> 3-Oxoacyl-[acyl-carrier protein] + NADPH + H+ (R02767, EC 1.1.1.100). Catalysed by 3-oxoacyl-[acyl-carrier protein] reductase: Dshi_2891, Dshi_1339, Dshi_2182, Dshi_1429, Dshi_1049, Dshi_3903.
  (3R)-3-Hydroxyacyl-[acyl-carrier protein] <=> trans-2,3-Dehydroacyl-[acyl-carrier protein]. (3R)-3-Hydroxyacyl-[acyl-carrier protein] <=> trans-2,3-Dehydroacyl-[acyl-carrier protein] + H2O (R10208, EC 4.2.1.59). Catalysed by 3-hydroxyacyl-[acyl-carrier protein] dehydratase / trans-2-decenoyl-[acyl-carrier protein] isomerase: fabA; 3-hydroxyacyl-[acyl-carrier-protein] dehydratase: fabZ.
  trans-2,3-Dehydroacyl-[acyl-carrier protein] <=> Acyl-[acyl-carrier protein]. Acyl-[acyl-carrier protein] + NAD+ <=> trans-2,3-Dehydroacyl-[acyl-carrier protein] + NADH + H+ (R01403, EC 1.3.1.9). Catalysed by enoyl-[acyl-carrier protein] reductase I: fabI2, fabI1.
  trans-2,3-Dehydroacyl-[acyl-carrier protein] <=> Acyl-[acyl-carrier protein]. Acyl-[acyl-carrier protein] + NADP+ <=> trans-2,3-Dehydroacyl-[acyl-carrier protein] + NADPH + H+ (R01404, EC 1.3.1.10). Catalysed by enoyl-[acyl-carrier protein] reductase I: fabI2, fabI1.
  Hexadecanoyl-[acp] + Malonyl-[acyl-carrier protein] => 3-Oxostearoyl-[acp]. Hexadecanoyl-[acp] + Malonyl-[acyl-carrier protein] <=> 3-Oxostearoyl-[acp] + Acyl-carrier protein + CO2 (R07762, EC 2.3.1.179, 2.3.1.41). Catalysed by 3-oxoacyl-[acyl-carrier-protein] synthase I: fabB; 3-oxoacyl-[acyl-carrier-protein] synthase II: fabF.
  3-Oxostearoyl-[acp] <=> (3R)-3-Hydroxyoctadecanoyl-[acyl-carrier protein]. 3-Oxostearoyl-[acp] + NADPH + H+ <=> (3R)-3-Hydroxyoctadecanoyl-[acyl-carrier protein] + NADP+ (R07763, EC 1.1.1.100). Catalysed by 3-oxoacyl-[acyl-carrier protein] reductase: Dshi_2891, Dshi_1339, Dshi_2182, Dshi_1429, Dshi_1049, Dshi_3903.
  (3R)-3-Hydroxyoctadecanoyl-[acyl-carrier protein] <=> (2E)-Octadecenoyl-[acp]. (3R)-3-Hydroxyoctadecanoyl-[acyl-carrier protein] <=> (2E)-Octadecenoyl-[acp] + H2O (R07764, EC 2.3.1.-, 4.2.1.-). Catalysed by 3-hydroxyacyl-[acyl-carrier-protein] dehydratase: fabZ.
  (2E)-Octadecenoyl-[acp] <=> Octadecanoyl-[acyl-carrier protein]. (2E)-Octadecenoyl-[acp] + NADH + H+ <=> Octadecanoyl-[acyl-carrier protein] + NAD+ (R07765, EC 1.3.1.9). Catalysed by enoyl-[acyl-carrier protein] reductase I: fabI2, fabI1.
  trans-Dec-2-enoyl-[acp] <=> cis-Dec-3-enoyl-[acp] (R07639, EC 5.3.3.14). Catalysed by 3-hydroxyacyl-[acyl-carrier protein] dehydratase / trans-2-decenoyl-[acyl-carrier protein] isomerase: fabA.
  Long-chain fatty acid => Long-chain acyl-CoA. ATP + Long-chain fatty acid + CoA <=> AMP + Diphosphate + Long-chain acyl-CoA (R00390, EC 6.2.1.3). Catalysed by long-chain-fatty-acid---CoA ligase: fadD4, fadD3.

## Other genes on the map
  Dshi_1617: acyl carrier protein [K02078]
  acpP (Dshi_2181): acyl carrier protein [K02078]
  Dshi_1961: hypothetical protein [K02078]

## Modules complete in this genome
  beta-Oxidation, acyl-CoA synthesis (M00086)
  Fatty acid biosynthesis, initiation (M00082)
  Fatty acid biosynthesis, elongation (M00083)
